Organism: Litomosoides sigmodontis. Proteins placed by automatic annotation (unreviewed entries).

Sub-pathway: S-adenosylmethioninamine from S-adenosyl-L-methionine
Step 1 of 1: adenosylmethionine decarboxylase (EC 4.1.1.50). Genes: NLS_LOCUS6253 (A0A3P6T671)
  S-adenosyl-L-methionine + H(+) = S-adenosyl 3-(methylsulfanyl)propylamine + CO2 [RHEA:15981]

Pathway: S-adenosylmethioninamine biosynthesis (amine and polyamine biosynthesis) in Litomosoides sigmodontis.
